Organism: Xenorhabdus beddingii. Proteins placed by automatic annotation (unreviewed entries).

Sub-pathway: 4-amino-4-deoxy-alpha-L-arabinose undecaprenyl phosphate from UDP-4-deoxy-4-formamido-beta-L-arabinose and undecaprenyl phosphate
Step 1 of 2: undecaprenyl-phosphate 4-deoxy-4-formamido-L-arabinose transferase (EC 2.4.2.53). Genes: arnC (Xbed_01246, A0A1Y2SRF0)
  UDP-4-deoxy-4-formamido-beta-L-arabinose + di-trans,octa-cis-undecaprenyl phosphate = 4-deoxy-4-formamido-alpha-L-arabinopyranosyl di-trans,octa-cis-undecaprenyl phosphate + UDP [RHEA:27722]
Step 2 of 2: 4-deoxy-4-formamido-L-arabinose-phosphoundecaprenol deformylase (EC 3.5.1.n3). Genes: arnD (Xbed_01244, A0A1Y2SSG0)
  4-deoxy-4-formamido-alpha-L-arabinopyranosyl di-trans,octa-cis-undecaprenyl phosphate + H2O = 4-amino-4-deoxy-alpha-L-arabinopyranosyl di-trans,octa-cis-undecaprenyl phosphate + formate [RHEA:27734]

Pathway: 4-amino-4-deoxy-alpha-L-arabinose undecaprenyl phosphate biosynthesis (glycolipid biosynthesis) in Xenorhabdus beddingii.
